Downstream signaling events of B Cell Receptor (BCR)

Organism: Schizosaccharomyces pombe
Source: Reactome R-SPO-1168372

Inferred computationally, by protein orthology, from the curated human pathway; names of forms and residue numbers follow that pathway's proteins.

Part of: B Cell Activation
Contains the pathways:
- Calcineurin activates NFAT
- Activation of NF-kappaB in B cells

Evidence (PubMed): 17052215, 19909372

Members (sub-pathways included) (3): fkh1, pck1, pck2